Cysteine and methionine metabolism - Streptomyces cynarae
KEGG pathway scyn00270
Organism: Streptomyces cynarae (Prokaryotes > Bacteria > Actinomycetota > Streptomyces)
Genes are placed on KEGG's reference pathway by orthology. The organism may not use every step.
Class: Metabolism > Amino acid metabolism

Methionine degradation (module M00035, complete in this genome):
Step 1: L-Methionine => S-Adenosyl-L-methionine. Orthophosphate + Diphosphate + S-Adenosyl-L-methionine <=> ATP + L-Methionine + H2O (R00177, EC 2.5.1.6). Catalysed by S-adenosylmethionine synthetase: metK (N8I84_08050).
Step 2: S-Adenosyl-L-methionine => S-Adenosyl-L-homocysteine. S-Adenosyl-L-methionine + DNA cytosine <=> S-Adenosyl-L-homocysteine + 5-Methylcytosine in DNA (R04858, EC 2.1.1.37). Catalysed by DNA (cytosine-5)-methyltransferase 1: N8I84_15730, N8I84_15735.
Step 3: S-Adenosyl-L-homocysteine => L-Homocysteine. S-Adenosyl-L-homocysteine + H2O <=> Adenosine + L-Homocysteine (R00192, EC 3.13.2.1). Catalysed by adenosylhomocysteinase: ahcY (N8I84_16605).
Step 4: L-Serine + L-Homocysteine => L-Cystathionine. L-Serine + L-Homocysteine <=> L-Cystathionine + H2O (R01290, EC 4.2.1.22). Catalysed by cystathionine beta-synthase: N8I84_16935.

Methionine biosynthesis, aspartate => homoserine => methionine (module M00017, partly present):
Step 1: L-Aspartate => 4-Phospho-L-aspartate. ATP + L-Aspartate <=> ADP + 4-Phospho-L-aspartate (R00480, EC 2.7.2.4). Catalysed by aspartate kinase: N8I84_22080.
Step 2: 4-Phospho-L-aspartate => L-Aspartate 4-semialdehyde. L-Aspartate 4-semialdehyde + Orthophosphate + NADP+ <=> 4-Phospho-L-aspartate + NADPH + H+ (R02291, EC 1.2.1.11). Catalysed by aspartate-semialdehyde dehydrogenase: N8I84_14480, N8I84_22085.
Step 3: L-Aspartate 4-semialdehyde <=> L-Homoserine. L-Homoserine + NAD+ <=> L-Aspartate 4-semialdehyde + NADH + H+ (R01773, EC 1.1.1.3). Catalysed by homoserine dehydrogenase: N8I84_06065, N8I84_27070. Alternatively: L-Homoserine + NADP+ <=> L-Aspartate 4-semialdehyde + NADPH + H+ (R01775, EC 1.1.1.3). Catalysed by homoserine dehydrogenase: N8I84_06065, N8I84_27070.
Step 4: L-Homoserine <=> O-Succinyl-L-homoserine. Reaction R01777. No gene is listed for this step.
Step 5: O-Succinyl-L-homoserine => L-Cystathionine. O-Succinyl-L-homoserine + L-Cysteine <=> L-Cystathionine + Succinate (R03260, EC 2.5.1.48). Catalysed by cystathionine gamma-synthase: N8I84_25165.
Step 6: From the product of step 3: L-Homoserine => O-Phospho-L-homoserine. ATP + L-Homoserine <=> ADP + O-Phospho-L-homoserine (R01771, EC 2.7.1.39). Catalysed by homoserine kinase: thrB (N8I84_27080).
Step 7: O-Phospho-L-homoserine => L-Cystathionine. Reaction R13363. No gene is listed for this step.
Step 8: L-Cystathionine => L-Homocysteine. Reaction R01286. No gene is listed for this step.
Step 9: L-Homocysteine => L-Methionine. 5-Methyltetrahydrofolate + L-Homocysteine <=> Tetrahydrofolate + L-Methionine (R00946, EC 2.1.1.13). Catalysed by 5-methyltetrahydrofolate--homocysteine methyltransferase: metH (N8I84_09060).

Further reactions:
  S-Adenosylmethioninamine => 5'-Methylthioadenosine. S-Adenosylmethioninamine + Putrescine <=> 5'-Methylthioadenosine + Spermidine (R01920, EC 2.5.1.16). Catalysed by spermidine synthase: N8I84_21870.
  5'-Methylthioadenosine => S-Methyl-5-thio-D-ribose 1-phosphate. 5'-Methylthioadenosine + Orthophosphate <=> Adenine + S-Methyl-5-thio-D-ribose 1-phosphate (R01402, EC 2.4.2.28). Catalysed by 5'-methylthioadenosine phosphorylase: N8I84_17630; purine-nucleoside/S-methyl-5'-thioadenosine phosphorylase / adenosine deaminase: pgeF (N8I84_11620).
  S-Methyl-5-thio-D-ribose 1-phosphate <=> S-Methyl-5-thio-D-ribulose 1-phosphate (R04420, EC 5.3.1.23). Catalysed by methylthioribose-1-phosphate isomerase: mtnA (N8I84_16545).
  L-Cystathionine <=> L-Cysteine. L-Cystathionine + H2O <=> L-Cysteine + Ammonia + 2-Oxobutanoate (R01001, EC 4.4.1.1). Catalysed by cystathionine gamma-lyase: N8I84_20605.
  O-Acetyl-L-serine + Hydrogen sulfide => L-Cysteine. O-Acetyl-L-serine + Hydrogen sulfide <=> L-Cysteine + Acetate (R00897, EC 2.5.1.47). Catalysed by cysteine synthase: N8I84_36075.
  L-Methionine => Methanethiol. L-Methionine + H2O <=> Methanethiol + Ammonia + 2-Oxobutanoate (R00654, EC 4.4.1.11). Catalysed by methionine-gamma-lyase: N8I84_07040.
  5'-Methylthioadenosine => 5'-S-Methyl-5'-thioinosine. 5'-Methylthioadenosine + H2O <=> 5'-S-Methyl-5'-thioinosine + Ammonia (R09660, EC 3.5.4.31). Catalysed by 5-methylthioadenosine/S-adenosylhomocysteine deaminase: N8I84_09090.
  L-Homocysteine => L-Methionine. S-Methyl-L-methionine + L-Homocysteine <=> 2 L-Methionine (R11063, EC 2.1.1.10). Catalysed by homocysteine S-methyltransferase: mmuM (N8I84_30815).
  S-Inosyl-L-homocysteine => S-Adenosyl-L-homocysteine. S-Adenosyl-L-homocysteine + H2O <=> S-Inosyl-L-homocysteine + Ammonia (R00193, EC 3.5.4.28). Catalysed by 5-methylthioadenosine/S-adenosylhomocysteine deaminase: N8I84_09090.
  O-Acetyl-L-homoserine => L-Homocysteine. O-Acetyl-L-homoserine + Thiosulfate + Thioredoxin + H+ <=> L-Homocysteine + Sulfite + Thioredoxin disulfide + Acetate (R02026). Catalysed by cystathionine gamma-synthase: N8I84_25165.
  O-Acetyl-L-homoserine => L-Cystathionine. O-Acetyl-L-homoserine + L-Cysteine <=> L-Cystathionine + Acetate (R03217, EC 2.5.1.48). Catalysed by cystathionine gamma-synthase: N8I84_25165.
  O-Succinyl-L-homoserine => 2-Oxobutanoate. O-Succinyl-L-homoserine + H2O <=> 2-Oxobutanoate + Succinate + Ammonia (R00999, EC 2.5.1.48). Catalysed by cystathionine gamma-synthase: N8I84_25165.
  2-Oxobutanoate <=> (S)-2-Aminobutanoate. (S)-2-Aminobutanoate + 2-Oxoglutarate <=> 2-Oxobutanoate + L-Glutamate (R10991, EC 2.6.1.42). Catalysed by branched-chain amino acid aminotransferase: N8I84_08430, N8I84_27965.
  O-Succinyl-L-homoserine => L-Homocysteine. O-Succinyl-L-homoserine + Hydrogen sulfide <=> L-Homocysteine + Succinate (R01288, EC 2.5.1.48). Catalysed by cystathionine gamma-synthase: N8I84_25165.
  L-Cysteine <=> Pyruvate. L-Cysteine + H2O <=> Hydrogen sulfide + Pyruvate + Ammonia (R00782, EC 4.4.1.1). Catalysed by cystathionine gamma-lyase: N8I84_20605.
  3-Sulfino-L-alanine => 3-Sulfinylpyruvate. 3-Sulfino-L-alanine + 2-Oxoglutarate <=> 3-Sulfinylpyruvate + L-Glutamate (R02619, EC 2.6.1.1). Catalysed by aspartate aminotransferase: N8I84_23750.
  Mercaptopyruvate => Pyruvate. Mercaptopyruvate + Thioredoxin <=> Hydrogen sulfide + Pyruvate + Thioredoxin disulfide (R03105, EC 2.8.1.2). Catalysed by thiosulfate/3-mercaptopyruvate sulfurtransferase: N8I84_19370, N8I84_29760.
  L-Cysteine <=> Mercaptopyruvate. L-Cysteine + 2-Oxoglutarate <=> Mercaptopyruvate + Glutamate (R00896, EC 2.6.1.1). Catalysed by aspartate aminotransferase: N8I84_23750.
  L-Cysteate <=> 3-Sulfopyruvate. L-Cysteate + 2-Oxoglutarate <=> 3-Sulfopyruvate + L-Glutamate (R02433, EC 2.6.1.1). Catalysed by aspartate aminotransferase: N8I84_23750.
  L-Cystine => Thiocysteine. L-Cystine + H2O <=> Pyruvate + Ammonia + Thiocysteine (R02408, EC 4.4.1.1). Catalysed by cystathionine gamma-lyase: N8I84_20605.
  L-Serine => Dehydroalanine. L-Serine <=> Dehydroalanine + H2O (R00590, EC 4.3.1.17). Catalysed by L-serine dehydratase: N8I84_06740, N8I84_27650.
  O-Phospho-L-serine <=> 3-Phosphonooxypyruvate. O-Phospho-L-serine + 2-Oxoglutarate <=> 3-Phosphonooxypyruvate + L-Glutamate (R04173, EC 2.6.1.52). Catalysed by phosphoserine aminotransferase: serC (N8I84_18640).
  3-Phosphonooxypyruvate <=> 3-Phospho-D-glycerate. 3-Phospho-D-glycerate + NAD+ <=> 3-Phosphonooxypyruvate + NADH + H+ (R01513, EC 1.1.1.95). Catalysed by D-3-phosphoglycerate dehydrogenase / 2-oxoglutarate reductase: N8I84_14435, serA (N8I84_27910).
  O-Phospho-L-serine => L-Cysteine. O-Phospho-L-serine + Hydrogen sulfide <=> L-Cysteine + Orthophosphate (R07274, EC 2.5.1.47). Catalysed by cysteine synthase: N8I84_36075.
  1-Aminocyclopropane-1-carboxylate => 2-Oxobutanoate. 1-Aminocyclopropane-1-carboxylate + H2O <=> 2-Oxobutanoate + Ammonia (R00997, EC 3.5.99.7). Catalysed by 1-aminocyclopropane-1-carboxylate deaminase: N8I84_10585.
  (2R)-3-Sulfolactate <=> 3-Sulfopyruvate. (2R)-3-Sulfolactate + NAD+ <=> 3-Sulfopyruvate + NADH + H+ (R07136, EC 1.1.1.37). Catalysed by malate dehydrogenase: N8I84_24535.

Modules complete in this genome:
  Methionine degradation (M00035)
  Cysteine biosynthesis, homocysteine + serine => cysteine (M00338)
